Purine nucleoside salvage in Adineta steineri

Class: Purine metabolism. Proteins placed by automatic annotation (unreviewed entries).

Member: purine-nucleoside phosphorylase (EC 2.4.2.1). Genes: QVE165_LOCUS54247 (A0A818LVY3)
  a purine D-ribonucleoside + phosphate = a purine nucleobase + alpha-D-ribose 1-phosphate [RHEA:19805]
Member: purine-nucleoside phosphorylase (EC 2.4.2.1). Genes: QVE165_LOCUS63671 (A0A816FLK0)
  inosine + phosphate = alpha-D-ribose 1-phosphate + hypoxanthine [RHEA:27646]
  guanosine + phosphate = alpha-D-ribose 1-phosphate + guanine [RHEA:13233]
  2'-deoxyguanosine + phosphate = 2-deoxy-alpha-D-ribose 1-phosphate + guanine [RHEA:27738]
  2'-deoxyinosine + phosphate = 2-deoxy-alpha-D-ribose 1-phosphate + hypoxanthine [RHEA:27750]
Member: purine-nucleoside phosphorylase (EC 2.4.2.1). Genes: QVE165_LOCUS483 (A0A813N8D0)
  inosine + phosphate = alpha-D-ribose 1-phosphate + hypoxanthine [RHEA:27646]
  guanosine + phosphate = alpha-D-ribose 1-phosphate + guanine [RHEA:13233]
  2'-deoxyinosine + phosphate = 2-deoxy-alpha-D-ribose 1-phosphate + hypoxanthine [RHEA:27750]
  2'-deoxyguanosine + phosphate = 2-deoxy-alpha-D-ribose 1-phosphate + guanine [RHEA:27738]
